Cell cycle - Caulobacter - Bradyrhizobium ottawaense
KEGG pathway bot04112
Organism: Bradyrhizobium ottawaense (Prokaryotes > Bacteria > Alphaproteobacteria > Bradyrhizobium)
Derived from the reference map by orthology, which does not show that the pathway is active here.
Class: Cellular Processes > Cell growth and death

Interactions and regulation (reference wiring, genes placed by orthology):
  Key: -> activation, -| inhibition, => induced expression, =| repressed expression, --- binding, -+- dissociation, ..> indirect effect, -/- lost interaction, ... state change.
  CIT37_35230 [pleC]/CIT37_37820 [pleC] -> CIT37_28495 [pleD] (phosphorylation)
  CIT37_35230 [pleC]/CIT37_37820 [pleC] -| CIT37_28490 [divK] (dephosphorylation)
  CIT37_35230 [pleC]/CIT37_37820 [pleC] --- CIT37_38230 [divJ]
  CIT37_28490 [divK] -| CIT37_25265 [cckA]
  CIT37_25265 [cckA] -> CIT37_02020 [chpT] (phosphorylation)
  CIT37_02020 [chpT] -> CIT37_01975 [ctrA] (phosphorylation)
  CIT37_02020 [chpT] -| CIT37_02080 [cpdR]/CIT37_16530 [cpdR]/CIT37_17080 [cpdR] (phosphorylation)
  CIT37_01975 [ctrA] => CIT37_28490 [divK]; CIT37_21630 [ftsQ]; ftsZ; ftsA; ftsW; murG; CIT37_41170 [ccrM]; CIT37_05720 [flp] group (CIT37_05720 [flp], CIT37_06275 [flp], CIT37_19435 [flp], CIT37_21685 [flp], CIT37_22510 [flp], CIT37_30110 [flp], CIT37_32840 [flp], CIT37_37930 [flp]); CIT37_28495 [pleD]
  CIT37_38230 [divJ] -> CIT37_28490 [divK]; CIT37_28495 [pleD] (phosphorylation)
  dnaA => CIT37_33700 [dnaB]
  lon -| CIT37_41170 [ccrM]
  the complex of CIT37_29455 [clpP] + clpX -| CIT37_01975 [ctrA]
  the complex of CIT37_29455 [clpP] + clpX -| CIT37_02080 [cpdR]/CIT37_16530 [cpdR]/CIT37_17080 [cpdR]

Genes:
  lon (CIT37_23390): endopeptidase La [K01338; EC 3.4.21.53]
  lon (CIT37_29465): endopeptidase La [K01338; EC 3.4.21.53]
  CIT37_29455: ATP-dependent Clp protease proteolytic subunit [K01358; EC 3.4.21.92]
  dnaA (CIT37_10095): chromosomal replication initiator protein DnaA [K02313]
  CIT37_33700: replicative DNA helicase [K02314; EC 5.6.2.3]
  CIT37_28495: PleD family two-component system response regulator [K02488; EC 2.7.7.65]
  murG (CIT37_21610): undecaprenyldiphospho-muramoylpentapeptide beta-N-acetylglucosaminyltransferase [K02563; EC 2.4.1.227]
  CIT37_05720: Flp family type IVb pilin [K02651]
  CIT37_06275: Flp family type IVb pilin [K02651]
  CIT37_19435: Flp family type IVb pilin [K02651]
  CIT37_21685: Flp family type IVb pilin [K02651]
  CIT37_22510: hypothetical protein [K02651]
  CIT37_30110: Flp family type IVb pilin [K02651]
  CIT37_32840: Flp family type IVb pilin [K02651]
  CIT37_37930: Flp family type IVb pilin [K02651]
  ftsZ (CIT37_13970): cell division protein FtsZ [K03531]
  ftsZ (CIT37_21640): cell division protein FtsZ [K03531]
  clpX (CIT37_29460): ATP-dependent Clp protease ATP-binding subunit ClpX [K03544]
  ftsW (CIT37_21605): putative lipid II flippase FtsW [K03588; EC 2.4.99.28]
  CIT37_21630: cell division protein FtsQ/DivIB [K03589]
  ftsA (CIT37_21635): cell division protein FtsA [K03590]
  CIT37_35230: HAMP domain-containing sensor histidine kinase [K07716; EC 2.7.13.3]
  CIT37_37820: ATP-binding protein [K07716; EC 2.7.13.3]
  CIT37_38230: ATP-binding protein [K11357; EC 2.7.13.3]
  CIT37_28490: response regulator [K11443]
  rseP (CIT37_29925): RIP metalloprotease RseP [K11749; EC 3.4.24.-]
  CIT37_41170: site-specific DNA-methyltransferase [K13581; EC 2.1.1.72]
  CIT37_01975: response regulator transcription factor [K13584]
  CIT37_25265: PAS domain-containing protein [K13587; EC 2.7.13.3]
  CIT37_02020: histidine phosphotransferase family protein [K13588]
  CIT37_02080: response regulator [K13589]
  CIT37_16530: response regulator [K13589]
  CIT37_17080: response regulator [K13589]
